Butanoate metabolism - Nymphaea colorata (blue-petal water lily)
KEGG pathway ncol00650
Organism: Nymphaea colorata (blue-petal water lily) (Eukaryotes > Plants > Basal angiosperms > Water-lily family)
Derived from the reference map by orthology, which does not show that the pathway is active here.
Class: Metabolism > Carbohydrate metabolism

GABA (gamma-Aminobutyrate) shunt (module M00027, complete in this genome):
1) L-Glutamate => 4-Aminobutanoate. L-Glutamate <=> 4-Aminobutanoate + CO2 (R00261, EC 4.1.1.15). Catalysed by glutamate decarboxylase: 116262278, 116262541, 116259045, 116259648.
2) 4-Aminobutanoate <=> Succinate semialdehyde. 4-Aminobutanoate + Pyruvate <=> Succinate semialdehyde + L-Alanine (R10178, EC 2.6.1.96). Catalysed by 4-aminobutyrate---pyruvate transaminase: 116264598.
3) Succinate semialdehyde => Succinate. Succinate semialdehyde + NAD+ + H2O <=> Succinate + NADH + H+ (R00713, EC 1.2.1.24). Catalysed by succinate-semialdehyde dehydrogenase, mitochondrial: 116259320.

Ketone body biosynthesis, acetyl-CoA => acetoacetate/3-hydroxybutyrate/acetone (module M00088, partly present):
1) Acetyl-CoA <=> Acetoacetyl-CoA. 2 Acetyl-CoA <=> CoA + Acetoacetyl-CoA (R00238, EC 2.3.1.9). Catalysed by acetyl-CoA C-acetyltransferase: 116250856, 116259146.
2) Acetoacetyl-CoA + Acetyl-CoA => (S)-3-Hydroxy-3-methylglutaryl-CoA. (S)-3-Hydroxy-3-methylglutaryl-CoA + CoA <=> Acetyl-CoA + H2O + Acetoacetyl-CoA (R01978, EC 2.3.3.10). Catalysed by hydroxymethylglutaryl-CoA synthase: 116260790, 116244767, 116248050.
3) (S)-3-Hydroxy-3-methylglutaryl-CoA => Acetoacetate + Acetyl-CoA. (S)-3-Hydroxy-3-methylglutaryl-CoA <=> Acetyl-CoA + Acetoacetate (R01360, EC 4.1.3.4). Catalysed by hydroxymethylglutaryl-CoA lyase: 116255438.
4) Acetoacetate <=> (R)-3-Hydroxybutanoate. (R)-3-Hydroxybutanoate + NAD+ <=> Acetoacetate + NADH + H+ (R01361, EC 1.1.1.30). Catalysed by 3-hydroxybutyrate dehydrogenase: 116245347.
5) From the product of step 3: Acetoacetate => Acetone. Reaction R01366. No gene is listed for this step.

Further reactions:
Pyruvate => (S)-2-Acetolactate. (S)-2-Acetolactate + CO2 <=> 2 Pyruvate (R00226, EC 2.2.1.6). Catalysed by acetolactate synthase I/II/III large subunit: 116257579, 116248091; acetolactate synthase I/III small subunit: 116258522.
Butanoic acid => Butanoyl-CoA. ATP + Butanoic acid + CoA <=> AMP + Diphosphate + Butanoyl-CoA (R01176, EC 6.2.1.2). Catalysed by acetate/butyrate---CoA ligase: 116262904.
Crotonoyl-CoA <=> (S)-3-Hydroxybutanoyl-CoA. (S)-3-Hydroxybutanoyl-CoA <=> Crotonoyl-CoA + H2O (R03026, EC 4.2.1.17). Catalysed by enoyl-CoA hydratase: 116263230.
(S)-3-Hydroxybutanoyl-CoA <=> Acetoacetyl-CoA. (S)-3-Hydroxybutanoyl-CoA + NADP+ <=> Acetoacetyl-CoA + NADPH + H+ (R01976, EC 1.1.1.157). Catalysed by 3-hydroxybutyryl-CoA dehydrogenase: 116264430.
2-Oxoglutarate => 2-Hydroxyglutarate. 2-Hydroxyglutarate + FAD <=> 2-Oxoglutarate + FADH2 (R03534, EC 1.1.99.2). Catalysed by 2-hydroxyglutarate dehydrogenase: 116260468.
4-Hydroxybutanoic acid <=> Succinate semialdehyde. 4-Hydroxybutanoic acid + NADP+ <=> Succinate semialdehyde + H+ + NADPH (R09281, EC 1.1.1.-). Catalysed by glyoxylate/succinic semialdehyde reductase: 116250291, 116246394.

Compounds on the reference map, across all species:
Pyruvate; Acetyl-CoA; L-Glutamate; 2-Oxoglutarate; Succinate; Succinyl-CoA; Fumarate; Methanol; Butanoyl-CoA; Acetoacetate; Acetone; Succinate semialdehyde; Butanoic acid; Acetoacetyl-CoA; 4-Aminobutanoate; (S)-3-Hydroxy-3-methylglutaryl-CoA; (R)-Malate; Diacetyl; (R)-Acetoin; Crotonoyl-CoA; 4-Hydroxybutanoic acid; (R)-3-Hydroxybutanoate; (S)-3-Hydroxybutanoyl-CoA; Maleic acid; Butanal; (S)-Acetoin; Propan-2-ol; Vinylacetyl-CoA; Glutaconyl-1-CoA; Butanoylphosphate; 2-Hydroxyglutarate; (R,R)-Butane-2,3-diol; (S,S)-Butane-2,3-diol; 2-Hydroxyglutaryl-CoA; (R)-3-Hydroxybutanoyl-CoA; (R)-3-((R)-3-Hydroxybutanoyloxy)butanoate; (S)-2-Acetolactate; 1-Butanol; Poly-beta-hydroxybutyrate; 3-Butynoate; 3-Butyn-1-al; 3-Butyn-1-ol; 4-Hydroxybutyryl-CoA; Methyl acetate; meso-2,3-Butanediol; Propane; Butane

Modules complete in this genome:
GABA (gamma-Aminobutyrate) shunt (M00027)

Related pathways:
Glycolysis / Gluconeogenesis; Citrate cycle (TCA cycle); Alanine, aspartate and glutamate metabolism; Arginine and proline metabolism; Pyruvate metabolism; Vitamin B6 metabolism
